A KEGG organism pathway
Organism: Flammeovirgaceae bacterium (Prokaryotes > Bacteria > Bacteroidota > unclassified Flammeovirgaceae)
Derived from the reference map by orthology, which does not show that the pathway is active here.

[Reaction sequence 1]
1) Acetyl-CoA <=> Acetyl phosphate. Acetyl-CoA + Orthophosphate <=> CoA + Acetyl phosphate (R00230, EC 2.3.1.8). Catalysed by phosphate acetyltransferase: D770_23650.
2) Acetyl phosphate <=> Acetate. ATP + Acetate <=> ADP + Acetyl phosphate (R00315, EC 2.7.2.1). Catalysed by acetate kinase: D770_23645.

[Reaction sequence 2 (genes listed for only part of it)]
1) Acetyl-CoA => Pyruvate. Reaction R01196 or R10866. No gene is listed for this step.
2) Pyruvate => Phosphoenolpyruvate. Reaction R00199 or R00206. No gene is listed for this step.
3) Phosphoenolpyruvate => Oxaloacetate. Orthophosphate + Oxaloacetate <=> H2O + Phosphoenolpyruvate + CO2 (R00345, EC 4.1.1.31). Catalysed by phosphoenolpyruvate carboxylase: D770_03010.
* Alternative to steps 2-3: Pyruvate => Oxaloacetate. ATP + Pyruvate + HCO3- <=> ADP + Orthophosphate + Oxaloacetate (R00344, EC 6.4.1.1). Catalysed by pyruvate carboxylase: D770_19580.
4) Oxaloacetate => (S)-Malate. (S)-Malate + NAD+ <=> Oxaloacetate + NADH + H+ (R00342, EC 1.1.1.37). Catalysed by malate dehydrogenase: D770_25405.
5) (S)-Malate <=> Fumarate. (S)-Malate <=> Fumarate + H2O (R01082, EC 4.2.1.2). Catalysed by fumarate hydratase, class II: D770_15950.
6) Fumarate <=> Succinate. Quinone + Succinate <=> Hydroquinone + Fumarate (R02164, EC 1.3.5.1). Catalysed by succinate dehydrogenase flavoprotein subunit: sdhA (D770_06670); succinate dehydrogenase iron-sulfur subunit: D770_06675; succinate dehydrogenase cytochrome b subunit: D770_06665.
7) Succinate => Succinyl-CoA. ATP + Succinate + CoA <=> ADP + Orthophosphate + Succinyl-CoA (R00405, EC 6.2.1.5). Catalysed by succinyl-CoA synthetase alpha subunit: D770_10900; succinyl-CoA synthetase beta subunit: sucC (D770_04620).
8) Succinyl-CoA => 2-Oxoglutarate. Reaction R01197. No gene is listed for this step.
9) 2-Oxoglutarate => Isocitrate. Isocitrate + NADP+ <=> 2-Oxoglutarate + CO2 + NADPH + H+ (R00267, EC 1.1.1.42). Catalysed by isocitrate dehydrogenase: D770_08155.
10) Isocitrate => cis-Aconitate. Isocitrate <=> cis-Aconitate + H2O (R01900, EC 4.2.1.3). Catalysed by aconitate hydratase: D770_26045.
11) cis-Aconitate => Citrate. Citrate <=> cis-Aconitate + H2O (R01325, EC 4.2.1.3). Catalysed by aconitate hydratase: D770_26045.
12) Citrate => (3S)-Citryl-CoA. Reaction R01322. No gene is listed for this step.
13) (3S)-Citryl-CoA => Oxaloacetate + Acetyl-CoA. Reaction R00354. No gene is listed for this step.

[Further reactions]
* Acetyl-CoA => Malonyl-CoA. ATP + Acetyl-CoA + HCO3- <=> ADP + Orthophosphate + Malonyl-CoA (R00742, EC 6.4.1.2). Catalysed by acetyl-CoA carboxylase, biotin carboxylase subunit: D770_05845; acetyl-CoA carboxylase carboxyl transferase subunit alpha: D770_01660; acetyl-CoA carboxylase carboxyl transferase subunit beta: D770_11800; acetyl-CoA carboxylase biotin carboxyl carrier protein: D770_05840.
* (S)-Methylmalonyl-CoA => (R)-Methylmalonyl-CoA. (R)-Methylmalonyl-CoA <=> (S)-Methylmalonyl-CoA (R02765, EC 5.1.99.1). Catalysed by methylmalonyl-CoA/ethylmalonyl-CoA epimerase: D770_19720.
* (R)-Methylmalonyl-CoA <=> Succinyl-CoA (R00833, EC 5.4.99.2). Catalysed by methylmalonyl-CoA mutase: D770_19330, D770_19335.
* Acetoacetyl-CoA => Acetyl-CoA. 2 Acetyl-CoA <=> CoA + Acetoacetyl-CoA (R00238, EC 2.3.1.9). Catalysed by acetyl-CoA C-acetyltransferase: D770_21790.
* 10-Formyltetrahydrofolate => 5,10-Methenyltetrahydrofolate. 5,10-Methenyltetrahydrofolate + H2O <=> 10-Formyltetrahydrofolate + H+ (R01655, EC 3.5.4.9). Catalysed by methylenetetrahydrofolate dehydrogenase (NADP+) / methenyltetrahydrofolate cyclohydrolase: 5 (D770_20925).
* 5,10-Methenyltetrahydrofolate => 5,10-Methylenetetrahydrofolate. 5,10-Methylenetetrahydrofolate + NADP+ <=> 5,10-Methenyltetrahydrofolate + NADPH (R01220, EC 1.5.1.5). Catalysed by methylenetetrahydrofolate dehydrogenase (NADP+) / methenyltetrahydrofolate cyclohydrolase: 5.
* 5,10-Methylenetetrahydrofolate => 5-Methyltetrahydrofolate. 5-Methyltetrahydrofolate + NAD+ <=> 5,10-Methylenetetrahydrofolate + NADH + H+ (R07168, EC 1.5.1.54). Catalysed by methylenetetrahydrofolate reductase (NADH): D770_26510.
* Acetate => Acetyl-CoA. ATP + Acetate + CoA <=> AMP + Diphosphate + Acetyl-CoA (R00235, EC 6.2.1.1). Catalysed by acetyl-CoA synthetase: D770_22190.

The pathway described above: Carbon fixation pathways in prokaryotes - Flammeovirgaceae bacterium
KEGG pathway fbt00720
Class: Metabolism > Energy metabolism

[Modules complete in this genome]
* Phosphate acetyltransferase-acetate kinase pathway, acetyl-CoA => acetate (M00579)
